Cardiac muscle contraction - Coturnix japonica (Japanese quail)
KEGG pathway cjo04260
Organism: Coturnix japonica (Japanese quail) (Eukaryotes > Animals > Birds > Galliformes)
Genes are placed on KEGG's reference pathway by orthology. The organism may not use every step.
Class: Organismal Systems > Circulatory system

## Interactions and regulation (reference wiring, genes placed by orthology)
  The complex of TRDN + ASPH + RYR2 binds CASQ2.
  Calcium cation binds TNNC1.
  TNNC1 binds TNNI3 and TNNT2.
  TNNI3 binds TNNT2.
  TNNI3 dissociates from ACTC1/ACTA1/107314384 [ACTC1].
  TNNT2 binds TPM1 group (TPM1, TPM2, TPM3, TPM4).
  TPM1 group binds ACTC1/ACTA1/107314384 [ACTC1].
  ACTC1/ACTA1/107314384 [ACTC1] binds MYL2 group (MYL2, MYL3, MYL4, 107306777 [MYH6_7], 107322603 [MYH6_7]).
  Calcium cation dissociates from TNNC1.
  TNNI3 binds ACTC1/ACTA1/107314384 [ACTC1].
  TNNT2 binds TNNC1.
  ACTC1/ACTA1/107314384 [ACTC1] dissociates from MYL2 group.

## Genes
  CACNA1C (107315213): voltage-dependent L-type calcium channel subunit alpha-1C [K04850]
  CACNA1D (107319871): voltage-dependent L-type calcium channel subunit alpha-1D isoform X1 [K04851]
  CACNA1S (107324611): voltage-dependent L-type calcium channel subunit alpha-1S [K04857]
  CACNB1 (107325250): voltage-dependent L-type calcium channel subunit beta-1 [K04862]
  CACNB2 (107309036): voltage-dependent L-type calcium channel subunit beta-2 isoform X1 [K04863]
  CACNB3 (107307084): voltage-dependent L-type calcium channel subunit beta-3 [K04864]
  CACNB4 (107316971): voltage-dependent L-type calcium channel subunit beta-4 isoform X1 [K04865]
  CACNA2D1 (107321641): voltage-dependent calcium channel subunit alpha-2/delta-1 isoform X1 [K04858]
  CACNA2D2 (107319584): voltage-dependent calcium channel subunit alpha-2/delta-2 isoform X2 [K04859]
  CACNA2D3 (107320005): voltage-dependent calcium channel subunit alpha-2/delta-3 isoform X1 [K04860]
  CACNA2D4 (107314869): voltage-dependent calcium channel subunit alpha-2/delta-4 isoform X1 [K04861]
  CACNG1 (107321992): voltage-dependent calcium channel gamma-1 subunit [K04866]
  CACNG2 (107313713): voltage-dependent calcium channel gamma-2 subunit isoform X1 [K04867]
  CACNG3 (107320780): voltage-dependent calcium channel gamma-3 subunit [K04868]
  CACNG4 (107321989): voltage-dependent calcium channel gamma-4 subunit [K04869]
  CACNG5 (107321991): voltage-dependent calcium channel gamma-5 subunit isoform X1 [K04870]
  107307822: LOW QUALITY PROTEIN: voltage-dependent calcium channel gamma-7 subunit-like [K04872]
  RYR2 (107311396): ryanodine receptor 2 [K04962]
  ASPH (107310216): LOW QUALITY PROTEIN: aspartyl/asparaginyl beta-hydroxylase [K00476; EC 1.14.11.16]
  CASQ2 (107319840): calsequestrin-2 isoform X1 [K23445]
  TRDN (107311774): triadin [K23449]
  TRDN (107311874): triadin isoform X1 [K23449]
  ATP2A3 (107322650): sarcoplasmic/endoplasmic reticulum calcium ATPase 3 isoform X1 [K05853; EC 7.2.2.10]
  ATP2A2 (107321126): sarcoplasmic/endoplasmic reticulum calcium ATPase 2 isoform X1 [K05853; EC 7.2.2.10]
  TNNC1 (107319557): troponin C, slow skeletal and cardiac muscles [K05865]
  TNNI3 (107307234): troponin I, cardiac muscle [K12044]
  TNNT2 (107324651): troponin T, cardiac muscle isoform X1 [K12045]
  TPM1 (107318467): tropomyosin alpha-1 chain isoform X1 [K10373]
  TPM2 (107305811): tropomyosin beta chain isoform X5 [K10374]
  TPM3 (107324478): tropomyosin alpha-3 chain isoform X1 [K09290]
  TPM4 (107325494): tropomyosin alpha-4 chain isoform X1 [K10375]
  ACTC1 (107314994): actin, alpha cardiac muscle 1 [K12314]
  107314384: actin, alpha skeletal muscle B-like [K12314]
  ACTA1 (107311421): actin, alpha skeletal muscle [K12314]
  107306777: LOW QUALITY PROTEIN: myosin-7-like [K17751]
  107322603: LOW QUALITY PROTEIN: myosin-7-like [K17751]
  MYL2 (107321507): myosin regulatory light chain 2, ventricular/cardiac muscle isoform [K10351]
  MYL3 (107308825): myosin light chain 3 [K12749]
  MYL4 (107325141): myosin light chain 4 isoform X2 [K12750]
  UQCRFS1 (107319344): cytochrome b-c1 complex subunit Rieske, mitochondrial [K00411; EC 7.1.1.8]
  CYTB (804660): cytochrome b [K00412]
  UQCRC1 (107319990): cytochrome b-c1 complex subunit 1, mitochondrial [K00414]
  UQCRC2 (107321030): cytochrome b-c1 complex subunit 2, mitochondrial [K00415]
  UQCRH (107317598): cytochrome b-c1 complex subunit 6, mitochondrial [K00416]
  UQCRB (107310358): cytochrome b-c1 complex subunit 7 [K00417]
  UQCR10 (107321486): cytochrome b-c1 complex subunit 9 [K00419]
  UQCR11 (107325536): cytochrome b-c1 complex subunit 10 [K00420]
  COX3 (804658): cytochrome c oxidase subunit III [K02262]
  COX1 (804670): cytochrome c oxidase subunit I [K02256; EC 7.1.1.9]
  COX2 (804666): cytochrome c oxidase subunit II [K02261]
  COX4I1 (107319431): cytochrome c oxidase subunit 4 isoform 1, mitochondrial [K02263]
  COX5A (107318578): cytochrome c oxidase subunit 5A, mitochondrial [K02264]
  COX5B (107323646): cytochrome c oxidase subunit 5B, mitochondrial [K02265]
  107321031: cytochrome c oxidase subunit 6A2, mitochondrial-like [K02266]
  COX6A1 (107321365): cytochrome c oxidase subunit 6A1, mitochondrial [K02266]
  COX6C (107310447): cytochrome c oxidase subunit 6C [K02268]
  COX7A2 (107312032): cytochrome c oxidase subunit 7A2, mitochondrial [K02270]
  COX7A2L (107311190): cytochrome c oxidase subunit 7A-related protein, mitochondrial isoform X1 [K02270]
  COX7B (107312769): cytochrome c oxidase subunit 7B, mitochondrial [K02271]
  COX7C (107306510): cytochrome c oxidase subunit 7C, mitochondrial [K02272]
  SLC8A2 (107307098): sodium/calcium exchanger 2 [K05849]
  SLC8A3 (107314907): sodium/calcium exchanger 3 isoform X3 [K05849]
  SLC8A1 (107310925): sodium/calcium exchanger 1 isoform X1 [K05849]
  SLC9A7 (107307663): sodium/hydrogen exchanger 7 [K12041]
  SLC9A6 (107312678): sodium/hydrogen exchanger 6 [K12041]
  ATP1A1 (107319786): sodium/potassium-transporting ATPase subunit alpha-1 [K01539; EC 7.2.2.13]
  ATP1A3 (107307592): sodium/potassium-transporting ATPase subunit alpha-3-like [K01539; EC 7.2.2.13]
  107324341: sodium/potassium-transporting ATPase subunit alpha-2 [K01539; EC 7.2.2.13]
  107307581: sodium/potassium-transporting ATPase subunit beta-2 [K01540]
  ATP1B1 (107319960): sodium/potassium-transporting ATPase subunit beta-1 [K01540]
  ATP1B4 (107312918): protein ATP1B4 isoform X2 [K01540]
  ATP1B3 (107318078): sodium/potassium-transporting ATPase subunit beta-3 [K01540]
  FXYD2 (107324264): sodium/potassium-transporting ATPase subunit gamma [K01538]
  SLC9A1 (107323990): sodium/hydrogen exchanger 1 [K05742]
